Organism: Durio zibethinus
Source: MapMan bin assignment (PLAZA 5.0)

Genes assigned to this bin (2):
- Duzib128G1258
- Duzib114G0918

MapMan bin: Protein homeostasis > ubiquitin-proteasome system > 26S proteasome > 19S regulatory particle > ATPase components > regulatory component RPT3
Identifier: 19.2.5.2.1.3
Parent bin: Protein homeostasis > ubiquitin-proteasome system > 26S proteasome > 19S regulatory particle > ATPase components
